L-tryptophan biosynthesis in Bifidobacterium eulemuris

Class: Amino-acid biosynthesis. Proteins placed by automatic annotation (unreviewed entries).

Sub-pathway: L-tryptophan from chorismate
Step 2 of 5: anthranilate phosphoribosyltransferase (EC 2.4.2.18). Genes: trpD (BE0216_11765, A0A7L9SRS0)
  N-(5-phospho-beta-D-ribosyl)anthranilate + diphosphate = 5-phospho-alpha-D-ribose 1-diphosphate + anthranilate [RHEA:11768]
Step 5 of 5: tryptophan synthase (EC 4.2.1.20). Genes: trpA (BE0216_01910, A0A261GD00)
  (1S,2R)-1-C-(indol-3-yl)glycerol 3-phosphate + L-serine = D-glyceraldehyde 3-phosphate + L-tryptophan + H2O [RHEA:10532]
Step 5 of 5: tryptophan synthase (EC 4.2.1.20); indole-3-glycerol-phosphate synthase (EC 4.1.1.48). Genes: trpC (BE0216_01915, A0A261GCI8)
  (1S,2R)-1-C-(indol-3-yl)glycerol 3-phosphate + L-serine = D-glyceraldehyde 3-phosphate + L-tryptophan + H2O [RHEA:10532]
  1-(2-carboxyphenylamino)-1-deoxy-D-ribulose 5-phosphate + H(+) = (1S,2R)-1-C-(indol-3-yl)glycerol 3-phosphate + CO2 + H2O [RHEA:23476]
